# Amino sugar and nucleotide sugar metabolism - Streptococcus intermedius JTH08
KEGG pathway sie00520
Organism: Streptococcus intermedius JTH08 (Prokaryotes > Bacteria > Bacilli > Streptococcus)
The steps and any description are KEGG's general ones. This genome's genes are matched to them by orthology.
Class: Metabolism > Glycan biosynthesis and metabolism

[UDP-MurNAc biosynthesis, Fru-6P => UDP-MurNAc (module M00995, complete in this genome)]
1) D-Fructose 6-phosphate => D-Glucosamine 6-phosphate. L-Glutamine + D-Fructose 6-phosphate <=> L-Glutamate + D-Glucosamine 6-phosphate (R00768, EC 2.6.1.16). Catalysed by glutamine---fructose-6-phosphate transaminase (isomerizing): glmS (SCIM_1487).
2) D-Glucosamine 6-phosphate <=> alpha-D-Glucosamine 1-phosphate. alpha-D-Glucosamine 1-phosphate <=> D-Glucosamine 6-phosphate (R02060, EC 5.4.2.10). Catalysed by phosphoglucosamine mutase: glmM (SCIM_0997).
3) alpha-D-Glucosamine 1-phosphate => N-Acetyl-alpha-D-glucosamine 1-phosphate. Acetyl-CoA + alpha-D-Glucosamine 1-phosphate <=> CoA + N-Acetyl-alpha-D-glucosamine 1-phosphate (R05332, EC 2.3.1.157). Catalysed by bifunctional UDP-N-acetylglucosamine pyrophosphorylase / glucosamine-1-phosphate N-acetyltransferase: glmU (SCIM_0476).
4) N-Acetyl-alpha-D-glucosamine 1-phosphate => UDP-N-acetyl-alpha-D-glucosamine. UTP + N-Acetyl-alpha-D-glucosamine 1-phosphate <=> Diphosphate + UDP-N-acetyl-alpha-D-glucosamine (R00416, EC 2.7.7.23). Catalysed by bifunctional UDP-N-acetylglucosamine pyrophosphorylase / glucosamine-1-phosphate N-acetyltransferase: glmU.
5) UDP-N-acetyl-alpha-D-glucosamine => UDP-N-acetyl-3-(1-carboxyvinyl)-D-glucosamine. Phosphoenolpyruvate + UDP-N-acetyl-alpha-D-glucosamine <=> UDP-N-acetyl-3-(1-carboxyvinyl)-D-glucosamine + Orthophosphate (R00660, EC 2.5.1.7). Catalysed by UDP-N-acetylglucosamine 1-carboxyvinyltransferase: SCIM_0905, murA (SCIM_1101).
6) UDP-N-acetyl-3-(1-carboxyvinyl)-D-glucosamine => UDP-N-acetylmuramate. UDP-N-acetylmuramate + NAD+ <=> UDP-N-acetyl-3-(1-carboxyvinyl)-D-glucosamine + NADH + H+ (R03191, EC 1.3.1.98). Catalysed by UDP-N-acetylmuramate dehydrogenase: murB (SCIM_0978). Alternatively: UDP-N-acetylmuramate + NADP+ <=> UDP-N-acetyl-3-(1-carboxyvinyl)-D-glucosamine + NADPH + H+ (R03192, EC 1.3.1.98). Catalysed by UDP-N-acetylmuramate dehydrogenase: murB.

[UDP-Glc biosynthesis, Glc => UDP-Glc (module M00549, complete in this genome)]
1) alpha-D-Glucose => alpha-D-Glucose 6-phosphate. ATP + alpha-D-Glucose <=> ADP + alpha-D-Glucose 6-phosphate (R01786, EC 2.7.1.2). Catalysed by glucokinase: gki (SCIM_0780).
2) alpha-D-Glucose 6-phosphate <=> D-Glucose 1-phosphate. D-Glucose 1-phosphate <=> alpha-D-Glucose 6-phosphate (R00959, EC 5.4.2.2). Catalysed by phosphoglucomutase: pgm (SCIM_1027), SCIM_1092.
3) D-Glucose 1-phosphate <=> UDP-glucose. UTP + D-Glucose 1-phosphate <=> Diphosphate + UDP-glucose (R00289, EC 2.7.7.9). Catalysed by UTP--glucose-1-phosphate uridylyltransferase: galU (SCIM_1522).

[UDP-Gal biosynthesis, Gal => UDP-Gal (module M00554, complete in this genome)]
1) alpha-D-Galactose => alpha-D-Galactose 1-phosphate. ATP + alpha-D-Galactose <=> ADP + alpha-D-Galactose 1-phosphate (R01092, EC 2.7.1.6). Catalysed by galactokinase: galK (SCIM_0949).
2) alpha-D-Galactose 1-phosphate <=> UDP-alpha-D-galactose. UDP-glucose + alpha-D-Galactose 1-phosphate <=> D-Glucose 1-phosphate + UDP-alpha-D-galactose (R00955, EC 2.7.7.12). Catalysed by UDPglucose--hexose-1-phosphate uridylyltransferase: galT (SCIM_0948).

[Further reactions]
  D-Fructose 6-phosphate <=> D-Mannose 6-phosphate. D-Mannose 6-phosphate <=> D-Fructose 6-phosphate (R00772, EC 5.3.1.8). Catalysed by mannose-6-phosphate isomerase: pmi (SCIM_1305).
  UDP-glucose <=> UDP-alpha-D-galactose (R00291, EC 5.1.3.2). Catalysed by UDP-glucose 4-epimerase: galE2 (SCIM_0668), SCIM_1698.
  D-Glucosamine 6-phosphate => D-Fructose 6-phosphate. D-Glucosamine 6-phosphate + H2O <=> D-Fructose 6-phosphate + Ammonia (R00765, EC 3.5.99.6). Catalysed by glucosamine-6-phosphate deaminase: nagB (SCIM_0513).
  N-Acetyl-D-mannosamine 6-phosphate <=> N-Acetyl-D-glucosamine 6-phosphate. N-Acetyl-D-glucosamine 6-phosphate <=> N-Acetyl-D-mannosamine 6-phosphate (R02087, EC 5.1.3.9). Catalysed by N-acylglucosamine-6-phosphate 2-epimerase: nanE (SCIM_0063).
  N-Acetyl-D-glucosamine 6-phosphate => D-Glucosamine 6-phosphate. N-Acetyl-D-glucosamine 6-phosphate + H2O <=> D-Glucosamine 6-phosphate + Acetate (R02059, EC 3.5.1.25). Catalysed by N-acetylglucosamine-6-phosphate deacetylase: SCIM_0309.
  N-Acetyl-D-glucosamine => N-Acetyl-D-glucosamine 6-phosphate. Protein N(pi)-phospho-L-histidine + N-Acetyl-D-glucosamine <=> Protein histidine + N-Acetyl-D-glucosamine 6-phosphate (R05199, EC 2.7.1.193). Catalysed by sugar PTS system EIIA component: SCIM_1235.
  Chitobiose => N-Acetyl-D-glucosamine. Chitobiose + H2O <=> 2 N-Acetyl-D-glucosamine (R00022, EC 3.2.1.52). Catalysed by hexosaminidase: SCIM_0570.
  N-Acetylmuramic acid 6-phosphate <=> N-Acetyl-D-glucosamine 6-phosphate. (R)-Lactate + N-Acetyl-D-glucosamine 6-phosphate <=> N-Acetylmuramic acid 6-phosphate + H2O (R08555, EC 4.2.1.126). Catalysed by N-acetylmuramic acid 6-phosphate etherase: SCIM_0074.
  N-Acetylmuramate => N-Acetylmuramic acid 6-phosphate. N-Acetylmuramate + Protein N(pi)-phospho-L-histidine <=> N-Acetylmuramic acid 6-phosphate + Protein histidine (R08559, EC 2.7.1.192). Catalysed by sugar PTS system EIIA component: SCIM_1235.
  alpha-D-Glucose 6-phosphate <=> beta-D-Fructose 6-phosphate (R02740, EC 5.3.1.9). Catalysed by glucose-6-phosphate isomerase: pgi (SCIM_0133).
  alpha-D-Glucose 6-phosphate <=> D-Fructose 6-phosphate (R13199, EC 5.3.1.9). Catalysed by glucose-6-phosphate isomerase: pgi.
  D-Glucose 1-phosphate <=> ADP-glucose. ATP + D-Glucose 1-phosphate <=> Diphosphate + ADP-glucose (R00948, EC 2.7.7.27). Catalysed by glucose-1-phosphate adenylyltransferase: glgD (SCIM_1115), glgC (SCIM_1116).
  D-Glucose 1-phosphate => dTDP-glucose. dTTP + D-Glucose 1-phosphate <=> Diphosphate + dTDP-glucose (R02328, EC 2.7.7.24). Catalysed by glucose-1-phosphate thymidylyltransferase: rmlA (SCIM_0665).
  D-Mannose => D-Mannose 6-phosphate. Protein N(pi)-phospho-L-histidine + D-Mannose <=> Protein histidine + D-Mannose 6-phosphate (R02630, EC 2.7.1.191). Catalysed by mannose PTS system EIIA component: SCIM_0049; mannose PTS system EIIAB component: manL (SCIM_0288); mannose PTS system EIIC component: SCIM_0047, manM (SCIM_0287); mannose PTS system EIID component: SCIM_0048, manN (SCIM_0286).
  D-Fructose => D-Fructose 6-phosphate. ATP + D-Fructose <=> ADP + D-Fructose 6-phosphate (R00760, EC 2.7.1.4). Catalysed by fructokinase: scrK (SCIM_1315).
  D-Glucose => alpha-D-Glucose 6-phosphate. Protein N(pi)-phospho-L-histidine + D-Glucose <=> Protein histidine + alpha-D-Glucose 6-phosphate (R02738, EC 2.7.1.199). Catalysed by sugar PTS system EIIA component: SCIM_1235; maltose/glucose PTS system EIICB component: SCIM_1566.
  N-Acetyl-D-galactosamine => N-Acetyl-D-galactosamine 6-phosphate. N-Acetyl-D-galactosamine + Protein N(pi)-phospho-L-histidine <=> N-Acetyl-D-galactosamine 6-phosphate + Protein histidine (R08366, EC 2.7.1.-). Catalysed by N-acetylgalactosamine PTS system EIIA component: SCIM_1355, SCIM_1460; N-acetylgalactosamine PTS system EIIB component: SCIM_1353; N-acetylgalactosamine PTS system EIIC component: SCIM_1352; N-acetylgalactosamine PTS system EIID component: SCIM_1351.
  D-Galactosamine => D-Galactosamine 6-phosphate. D-Galactosamine + Protein N(pi)-phospho-L-histidine <=> D-Galactosamine 6-phosphate + Protein histidine (R08367, EC 2.7.1.-). Catalysed by N-acetylgalactosamine PTS system EIIA component: SCIM_1355, SCIM_1460.

[Compounds on the reference map, across all species]
UDP-glucose; D-Glucose; UDP-N-acetyl-alpha-D-glucosamine; UDP-alpha-D-galactose; D-Fructose 6-phosphate; D-Fructose; GDP-mannose; D-Glucose 1-phosphate; N-Acetyl-D-glucosamine; D-Mannose; UDP-glucuronate; D-Xylose; UDP-D-xylose; D-Glucuronate; UDP-N-acetyl-D-galactosamine; D-Arabinose; L-Arabinose; alpha-D-Glucose; D-Mannose 6-phosphate; GDP-L-fucose; D-Glucosamine; D-Galacturonate; D-Glucosamine 6-phosphate; N-Acetyl-D-glucosamine 6-phosphate; GDP-glucose; alpha-D-Galactose 1-phosphate; Chitin; ADP-glucose; CDP-glucose; UDP-D-galacturonate; D-Mannose 1-phosphate; N-Acetyl-D-mannosamine; alpha-D-Glucose 6-phosphate; Pectin; Chitosan; dTDP-glucose; UDP-L-arabinose; GDP-D-mannuronate; alpha-D-Galactose; L-Fucose; UDP-N-acetylmuramate; N-Acetyl-D-galactosamine; UDP-N-acetyl-D-mannosamine; UDP-apiose; Chitobiose; D-Galactosamine; GDP-L-galactose; 1,4-beta-D-Xylan; Arabinan; N-Acetylmuramate; L-Fucose 1-phosphate; UDP-alpha-D-galactofuranose; alpha-D-Xylose 1-phosphate; beta-L-Arabinose 1-phosphate; 1-Phospho-alpha-D-galacturonate; N-Acetyl-D-mannosamine 6-phosphate; N-Acetyl-alpha-D-glucosamine 1-phosphate; UDP-N-acetyl-3-(1-carboxyvinyl)-D-glucosamine; D-Glucuronate 1-phosphate; D-Glucosaminide; alpha-D-Glucosamine 1-phosphate; N-Acetyl-D-galactosamine 6-phosphate; D-Galactosamine 6-phosphate; UDP-6-sulfoquinovose; GDP-L-gulose; alpha-D-Arabinopyranose 1-phosphate; N-Acetylmuramic acid 6-phosphate; GDP-D-arabinopyranose; N-Acetyl-alpha-D-galactosamine 1-phosphate; UDP-L-arabinofuranose; 1,6-Anhydro-N-acetyl-beta-muramate; N-Acetylmuramic acid alpha-1-phosphate; alpha-D-Galactosamine 1-phosphate

[Modules complete in this genome]
  UDP-Glc biosynthesis, Glc => UDP-Glc (M00549)
  UDP-Gal biosynthesis, Gal => UDP-Gal (M00554)
  UDP-GlcNAc biosynthesis, prokaryotes, Fru-6P => UDP-GlcNAc (M00909)
  UDP-MurNAc biosynthesis, Fru-6P => UDP-MurNAc (M00995)

[Related pathways]
  Glycolysis / Gluconeogenesis; Pentose and glucuronate interconversions; Fructose and mannose metabolism; Galactose metabolism; Ascorbate and aldarate metabolism; Starch and sucrose metabolism; Streptomycin biosynthesis; Polyketide sugar unit biosynthesis; Acarbose and validamycin biosynthesis; Biosynthesis of various nucleotide sugars; Peptidoglycan biosynthesis
